L-lysine degradation via saccharopine pathway in Maribacter ulvicola

Class: Amino-acid degradation. Proteins placed by automatic annotation (unreviewed entries).

Sub-pathway: glutaryl-CoA from L-lysine
Step 6 of 6: dihydrolipoyllysine-residue succinyltransferase (EC 2.3.1.61). Genes: SAMN05421797_1011087 (A0A1N6R079)
  N(6)-[(R)-dihydrolipoyl]-L-lysyl-[protein] + succinyl-CoA = N(6)-[(R)-S(8)-succinyldihydrolipoyl]-L-lysyl-[protein] + CoA [RHEA:15213]
